# Glioma - Pongo pygmaeus (Bornean orangutan)
KEGG pathway ppyg05214
Organism: Pongo pygmaeus (Bornean orangutan) (Eukaryotes > Animals > Mammals > Primates)
Genes are placed on KEGG's reference pathway by orthology. The organism may not use every step.
Class: Human Diseases > Cancer: specific types

Interactions and regulation (reference wiring, genes placed by orthology)
  Key: -> activation, -| inhibition, => induced expression, =| repressed expression, --- binding, -+- dissociation, ..> indirect effect, -/- lost interaction, ... state change.
  EGF -> EGFR
  EGFR -> PLCG1/PLCG2; SHC1 group (SHC1, SHC2, SHC3, SHC4) (phosphorylation)
  EGFR -> PIK3CD group (PIK3CD, PIK3CB, PIK3CA, PIK3R2, PIK3R1, PIK3R3)
  PLCG1/PLCG2 -> D-myo-Inositol 1,4,5-trisphosphate; Diacylglycerol
  Diacylglycerol -> PRKCA/PRKCB/PRKCG
  PRKCA/PRKCB/PRKCG -> HRAS/KRAS/NRAS (indirect effect)
  HRAS/KRAS/NRAS -> BRAF/RAF1/ARAF; PIK3CD group
  PIK3CD group -> Phosphatidylinositol-3,4,5-trisphosphate
  Phosphatidylinositol-3,4,5-trisphosphate -> AKT1/AKT2/AKT3
  AKT1/AKT2/AKT3 -> MTOR (phosphorylation)
  BRAF/RAF1/ARAF -> MAP2K1/MAP2K2 (phosphorylation)
  MAP2K1/MAP2K2 -> MAPK3/MAPK1 (phosphorylation)
  SHC1 group -> GRB2
  GRB2 -> SOS2/SOS1
  SOS2/SOS1 -> HRAS/KRAS/NRAS
  TGFA -> EGFR
  PDGFA/PDGFB -> PDGFRA/PDGFRB
  PDGFRA/PDGFRB -> PLCG1/PLCG2; SHC1 group (phosphorylation)
  PDGFRA/PDGFRB -> PIK3CD group
  IGF1 -> IGF1R
  IGF1R -> PLCG1/PLCG2; SHC1 group (phosphorylation)
  IGF1R -> PIK3CD group
  Calcium cation -> CALML6 group (CALML6, CALM1, CALML4, CALM3, CALM2, CALML5, CALML3, 129012457 [CALM], 129012627 [CALM], 129042418 [CALM]); PRKCA/PRKCB/PRKCG
  CALML6 group -> CAMK1D group (CAMK1D, CAMK1G, CAMK1, CAMK2G, CAMK2D, CAMK2A, CAMK2B, CAMK4)
  CAMK1D group -> HRAS/KRAS/NRAS (indirect effect)
  CDKN2A -/- MDM2
  MDM2 -| TP53
  TP53 => CDKN1A
  CDKN1A -| the complex of CCND1 + CDK4/CDK6
  the complex of CCND1 + CDK4/CDK6 phosphorylates RB1
  RB1 -+- E2F1/E2F2/E2F3
  PTEN/129043978 [PTEN] -/- Phosphatidylinositol-3,4,5-trisphosphate
  D-myo-Inositol 1,4,5-trisphosphate -> PLCG1/PLCG2
  CDKN2A -/- the complex of CCND1 + CDK4/CDK6
  TP53 -/- CDKN1A; GADD45A/GADD45B/GADD45G; BAX; BAK1/129011548 [BAK]; DDB2; POLK
  the complex of CCND1 + CDK4/CDK6 phosphorylates RB1

Genes
  PIK3CD (129008277): (RefSeq) phosphatidylinositol 4,5-bisphosphate 3-kinase catalytic subunit delta isoform isoform X1 [K00922; EC 2.7.1.153]
  PIK3CB (129033450): (RefSeq) phosphatidylinositol 4,5-bisphosphate 3-kinase catalytic subunit beta isoform isoform X1 [K00922; EC 2.7.1.153]
  PIK3CA (129034089): (RefSeq) phosphatidylinositol 4,5-bisphosphate 3-kinase catalytic subunit alpha isoform [K00922; EC 2.7.1.153]
  PTEN (129006207): (RefSeq) phosphatidylinositol 3,4,5-trisphosphate 3-phosphatase and dual-specificity protein phosphatase PTEN isoform X1 [K01110; EC 3.1.3.16, 3.1.3.48, 3.1.3.67]
  129043978: LOW QUALITY PROTEIN: phosphatidylinositol 3,4,5-trisphosphate 3-phosphatase and dual-specificity protein phosphatase PTEN-like [K01110; EC 3.1.3.16, 3.1.3.48, 3.1.3.67]
  PLCG1 (129021640): (RefSeq) 1-phosphatidylinositol 4,5-bisphosphate phosphodiesterase gamma-1 isoform X1 [K01116; EC 3.1.4.11]
  CDK4 (129009437): (RefSeq) cyclin-dependent kinase 4 [K02089; EC 2.7.11.22]
  CDK6 (129040040): (RefSeq) cyclin-dependent kinase 6 [K02091; EC 2.7.11.22]
  BAX (129020237): (RefSeq) apoptosis regulator BAX isoform X2 [K02159]
  CALML6 (129010332): (RefSeq) calmodulin-like protein 6 isoform X1 [K02183]
  129012457: calmodulin-1-like [K02183]
  CALM1 (129012537): (RefSeq) calmodulin-1 [K02183]
  129012627: calmodulin-A-like [K02183]
  CALML4 (129014128): (RefSeq) LOW QUALITY PROTEIN: calmodulin-like protein 4 [K02183]
  CALM3 (129021173): (RefSeq) calmodulin-3 isoform X1 [K02183]
  CALM2 (129025203): (RefSeq) calmodulin-2 isoform X1 [K02183]
  129042418: calmodulin-alpha-like [K02183]
  CALML5 (129045193): (RefSeq) calmodulin-like protein 5 [K02183]
  CALML3 (129045194): (RefSeq) calmodulin-like protein 3 [K02183]
  PIK3R2 (129020276): phosphoinositide-3-kinase regulatory subunit alpha/beta/delta [K02649]
  PIK3R1 (129036613): phosphoinositide-3-kinase regulatory subunit alpha/beta/delta [K02649]
  PIK3R3 (129037454): phosphoinositide-3-kinase regulatory subunit alpha/beta/delta [K02649]
  PRKCA (129018207): (RefSeq) protein kinase C alpha type isoform X1 [K02677; EC 2.7.11.13]
  HRAS (129007179): GTPase HRas [K02833]
  SOS2 (129012193): son of sevenless [K03099]
  SOS1 (129030297): son of sevenless [K03099]
  POLK (129036877): DNA polymerase kappa isoform X1 [K03511; EC 2.7.7.7]
  EGF (129035589): (RefSeq) pro-epidermal growth factor isoform X1 [K04357]
  PDGFA (129040960): (RefSeq) platelet-derived growth factor subunit A isoform X1 [K04359]
  EGFR (129040324): (RefSeq) epidermal growth factor receptor isoform X1 [K04361; EC 2.7.10.1]
  PDGFRA (129035620): (RefSeq) platelet-derived growth factor receptor alpha isoform X3 [K04363; EC 2.7.10.1]
  GRB2 (129016725): growth factor receptor-bound protein 2 [K04364]
  BRAF (129041333): (RefSeq) serine/threonine-protein kinase B-raf isoform X4 [K04365; EC 2.7.11.1]
  RAF1 (129032695): (RefSeq) RAF proto-oncogene serine/threonine-protein kinase isoform X1 [K04366; EC 2.7.11.1]
  MAP2K1 (129014430): (RefSeq) dual specificity mitogen-activated protein kinase kinase 1 [K04368; EC 2.7.12.2]
  MAP2K2 (129020439): (RefSeq) dual specificity mitogen-activated protein kinase kinase 2 [K04369; EC 2.7.12.2]
  MAPK3 (129015849): (RefSeq) mitogen-activated protein kinase 3 [K04371; EC 2.7.11.24]
  MAPK1 (129022833): (RefSeq) mitogen-activated protein kinase 1 [K04371; EC 2.7.11.24]
  GADD45A (129015009): growth arrest and DNA-damage-inducible protein [K04402]
  GADD45B (129020730): growth arrest and DNA-damage-inducible protein [K04402]
  GADD45G (129044522): growth arrest and DNA-damage-inducible protein [K04402]
  TP53 (129017148): (RefSeq) cellular tumor antigen P53 [K04451]
  AKT1 (129012311): (RefSeq) RAC-alpha serine/threonine-protein kinase isoform X1 [K04456; EC 2.7.11.1]
  AKT2 (129019700): (RefSeq) RAC-beta serine/threonine-protein kinase isoform X1 [K04456; EC 2.7.11.1]
  AKT3 (129043915): (RefSeq) RAC-gamma serine/threonine-protein kinase isoform X1 [K04456; EC 2.7.11.1]
  CCND1 (129008462): G1/S-specific cyclin-D1 [K04503]
  CAMK2G (129006920): (RefSeq) calcium/calmodulin-dependent protein kinase type II subunit gamma isoform X1 [K04515; EC 2.7.11.17]
  CAMK2D (129035669): (RefSeq) calcium/calmodulin-dependent protein kinase type II subunit delta isoform X22 [K04515; EC 2.7.11.17]
  CAMK2A (129036724): (RefSeq) calcium/calmodulin-dependent protein kinase type II subunit alpha isoform X1 [K04515; EC 2.7.11.17]
  CAMK2B (129040335): (RefSeq) calcium/calmodulin-dependent protein kinase type II subunit beta isoform X1 [K04515; EC 2.7.11.17]
  IGF1R (129013948): (RefSeq) insulin-like growth factor 1 receptor isoform X1 [K05087; EC 2.7.10.1]
  PDGFRB (129036804): (RefSeq) platelet-derived growth factor receptor beta isoform X1 [K05089; EC 2.7.10.1]
  IGF1 (129010938): (RefSeq) insulin-like growth factor I isoform X1 [K05459]
  PLCG2 (129015232): (RefSeq) 1-phosphatidylinositol 4,5-bisphosphate phosphodiesterase gamma-2 isoform X1 [K05859; EC 3.1.4.11]
  CAMK4 (129036632): (RefSeq) calcium/calmodulin-dependent protein kinase type IV isoform X1 [K05869; EC 2.7.11.17]
  SHC1 (129018416): SHC-transforming protein 1 [K06279]
  RB1 (129011272): (RefSeq) retinoblastoma-associated protein isoform X1 [K06618]
  E2F3 (129038721): transcription factor E2F3 [K06620]
  CDKN2A (129043706): cyclin-dependent kinase inhibitor 2A [K06621]
  CDKN1A (129038566): cyclin-dependent kinase inhibitor 1A [K06625]
  MDM2 (129009950): (RefSeq) E3 ubiquitin-protein ligase Mdm2 isoform X1 [K06643; EC 2.3.2.27]
  MTOR (129008000): (RefSeq) serine/threonine-protein kinase mTOR [K07203; EC 2.7.11.1]
  KRAS (129009714): GTPase KRas [K07827]
  NRAS (129019833): GTPase NRas [K07828]
  TGFA (129030679): (RefSeq) protransforming growth factor alpha isoform X1 [K08774]
  CAMK1D (129006412): (RefSeq) calcium/calmodulin-dependent protein kinase type 1D isoform X4 [K08794; EC 2.7.11.17]
  CAMK1G (129016856): (RefSeq) calcium/calmodulin-dependent protein kinase type 1G [K08794; EC 2.7.11.17]
  CAMK1 (129033239): (RefSeq) calcium/calmodulin-dependent protein kinase type 1 isoform X3 [K08794; EC 2.7.11.17]
  ARAF (129024440): (RefSeq) serine/threonine-protein kinase A-Raf isoform X2 [K08845; EC 2.7.11.1]
  E2F2 (129043819): transcription factor E2F2 [K09389]
  DDB2 (129008019): (RefSeq) DNA damage-binding protein 2 isoform X1 [K10140]
  129011548: bcl-2 homologous antagonist/killer-like [K14021]
  BAK1 (129037905): (RefSeq) bcl-2 homologous antagonist/killer isoform X1 [K14021]
  PDGFB (129023588): (RefSeq) platelet-derived growth factor subunit B isoform X1 [K17386]
  SHC2 (129026077): SHC-transforming protein 2 [K17447]
  SHC3 (129044343): SHC-transforming protein 3 [K17448]
  SHC4 (129014141): SHC-transforming protein 4 [K17449]
  E2F1 (129021690): transcription factor E2F1 [K17454]
  PRKCB (129015694): (RefSeq) protein kinase C beta type isoform X1 [K19662; EC 2.7.11.13]
  PRKCG (129019849): (RefSeq) protein kinase C gamma type [K19663; EC 2.7.11.13]
